Organism: Talaromyces atroroseus. Proteins placed by automatic annotation (unreviewed entries).

Member. Genes: UA08_09331 (A0A1Q5Q655)
  ATP + H2O = ADP + phosphate + H(+) [RHEA:13065]
Other members. Genes: MEF1 (UA08_00129, A0A225B7A2)

Pathway: polypeptide chain elongation (protein biosynthesis) in Talaromyces atroroseus.
